Organism: Sphingomonas montanisoli. Proteins placed by automatic annotation (unreviewed entries).

Sub-pathway: xanthine from guanine
Step 1 of 1: guanine deaminase (EC 3.5.4.3). Genes: guaD (FYJ91_09895, A0A5D9CAV9)
  guanine + H2O + H(+) = xanthine + NH4(+) [RHEA:14665]

Pathway: guanine degradation (purine metabolism) in Sphingomonas montanisoli.
